Pathway: Carbon fixation in photosynthetic organisms - Candidatus Atelocyanobacterium thalassa
KEGG pathway cyu00710
Organism: Candidatus Atelocyanobacterium thalassa (Prokaryotes > Bacteria > Cyanobacteriota > Atelocyanobacterium)
Projected from a reference pathway through KEGG orthologs, so not all of it need apply to this organism.
Class: Metabolism > Energy metabolism

## Reductive pentose phosphate cycle (Calvin cycle) (module M00165, partly present)
1) CO2 + D-Ribulose 1,5-bisphosphate => 3-Phospho-D-glycerate. Reaction R00024. No gene is listed for this step.
2) 3-Phospho-D-glycerate => 3-Phospho-D-glyceroyl phosphate. ATP + 3-Phospho-D-glycerate <=> ADP + 3-Phospho-D-glyceroyl phosphate (R01512, EC 2.7.2.3). Catalysed by phosphoglycerate kinase: UCYN_00250.
3) 3-Phospho-D-glyceroyl phosphate => D-Glyceraldehyde 3-phosphate. D-Glyceraldehyde 3-phosphate + Orthophosphate + NAD+ <=> 3-Phospho-D-glyceroyl phosphate + NADH + H+ (R01061, EC 1.2.1.12). Catalysed by glyceraldehyde 3-phosphate dehydrogenase (phosphorylating): UCYN_00240.
4) D-Glyceraldehyde 3-phosphate <=> Glycerone phosphate (R01015, EC 5.3.1.1). Catalysed by triosephosphate isomerase (TIM): UCYN_05380.
5) D-Glyceraldehyde 3-phosphate + Glycerone phosphate => D-Fructose 1,6-bisphosphate. D-Fructose 1,6-bisphosphate <=> Glycerone phosphate + D-Glyceraldehyde 3-phosphate (R01068, EC 4.1.2.13). Catalysed by fructose-bisphosphate aldolase, class II: UCYN_03870.
6) D-Fructose 1,6-bisphosphate => D-Fructose 6-phosphate. Reaction R00762. No gene is listed for this step.
7) D-Fructose 6-phosphate + D-Glyceraldehyde 3-phosphate <=> D-Erythrose 4-phosphate + D-Xylulose 5-phosphate (R01067, EC 2.2.1.1). Catalysed by transketolase: UCYN_07010.
8) D-Erythrose 4-phosphate + Glycerone phosphate => Sedoheptulose 1,7-bisphosphate. Sedoheptulose 1,7-bisphosphate <=> Glycerone phosphate + D-Erythrose 4-phosphate (R01829, EC 4.1.2.13). Catalysed by fructose-bisphosphate aldolase, class II: UCYN_03870.
9) From the product of step 7: D-Erythrose 4-phosphate + D-Fructose 6-phosphate => Sedoheptulose 7-phosphate + D-Glyceraldehyde 3-phosphate. Sedoheptulose 7-phosphate + D-Glyceraldehyde 3-phosphate <=> D-Erythrose 4-phosphate + D-Fructose 6-phosphate (R08575, EC 2.2.1.2). Catalysed by transaldolase: UCYN_02110.
10) From the product of step 8: Sedoheptulose 1,7-bisphosphate => Sedoheptulose 7-phosphate. Reaction R01845. No gene is listed for this step.
11) Sedoheptulose 7-phosphate + D-Glyceraldehyde 3-phosphate <=> D-Ribose 5-phosphate + D-Xylulose 5-phosphate (R01641, EC 2.2.1.1). Catalysed by transketolase: UCYN_07010.
12) D-Ribose 5-phosphate <=> D-Ribulose 5-phosphate (R01056, EC 5.3.1.6). Catalysed by ribose 5-phosphate isomerase A: UCYN_09750.
13) From the product of step 11: D-Xylulose 5-phosphate => D-Ribulose 5-phosphate. D-Ribulose 5-phosphate <=> D-Xylulose 5-phosphate (R01529, EC 5.1.3.1). Catalysed by ribulose-phosphate 3-epimerase: UCYN_01930.
14) D-Ribulose 5-phosphate => D-Ribulose 1,5-bisphosphate. Reaction R01523. No gene is listed for this step.
